Organism: Rattus norvegicus (translated from human by orthology)
Evidence: text mining, prediction, high-throughput screens or automatic expansion of pathway diagrams; not curated as such by hand

Text-mined or predicted regulation:
1. Transcription factors without a cited paper, each regulates transcription of [this gene product]: A0A8I5ZMQ8, Egr1 [ENCODE-distal, PAZAR, DoRothEA confidence D]; A6ILF7, Ep300, Rad21, Rxra, Sp1 [ENCODE-distal]; Esr1, Foxp1, Gata2, Gata3, Hnf4a, Prdm14, Tal1, Tfap2c, Zfp263 [PAZAR, DoRothEA confidence D]; Ets1, Spi1 [ARACNe-GTEx, PAZAR, DoRothEA confidence D]; Irf2, Maf, Zfp318 [ReMap, DoRothEA confidence D]; Zbtb7a [HOCOMOCO, ReMap, DoRothEA confidence C]

Target: Fmnl1
Identifier: A0A0G2JYU6